Protein lipoylation via endogenous pathway in Darwinula stevensoni

Class: Protein modification. Proteins placed by automatic annotation (unreviewed entries).

Sub-pathway: protein N(6)-(lipoyl)lysine from octanoyl-[acyl-carrier-protein]
Step 2 of 2: lipoyl synthase (EC 2.8.1.8). Genes: DSTB1V02_LOCUS2139 (A0A7R8X7T0)
  [[Fe-S] cluster scaffold protein carrying a second [4Fe-4S](2+) cluster] + N(6)-octanoyl-L-lysyl-[protein] + 2 oxidized [2Fe-2S]-[ferredoxin] + 2 S-adenosyl-L-methionine + 4 H(+) = [[Fe-S] cluster scaffold protein] + N(6)-[(R)-dihydrolipoyl]-L-lysyl-[protein] + 4 Fe(3+) + 2 hydrogen sulfide + 2 5'-deoxyadenosine + 2 L-methionine + 2 reduced [2Fe-2S]-[ferredoxin] [RHEA:16585]

Not placed at a step:
Other members. Genes: DSTB1V02_LOCUS3426 (A0A7R8X994), DSTB1V02_LOCUS15073 (A0A7R9AJI5), DSTB1V02_LOCUS14914 (A0A7R9FTZ9)
